Chromatin organisation > post-translational histone modification > histone lysine methylation > COMPASS histone trimethylation complex > component ASH2
Ceratophyllum demersum, MapMan bin assignment (PLAZA 5.0)

Identifier: 12.3.3.1.1
Parent bin: Chromatin organisation > post-translational histone modification > histone lysine methylation > COMPASS histone trimethylation complex

Genes assigned to this bin (4):
CDE02G1762, CDE02G2983, CDE06G0667, CDE06G1612
